MapMan bin: RNA processing > organelle machinery > RNA modification > C-to-U RNA editing
Species: Physcomitrium patens
Database: MapMan bin assignment (MapMan store resource 542)
Identifier: 16.6.2.2
Parent bin: RNA processing > organelle machinery > RNA modification
Child terms with annotated genes: RNA processing > organelle machinery > RNA modification > C-to-U RNA editing > RNA editing factor (ORRM) (4); RNA processing > organelle machinery > RNA modification > C-to-U RNA editing > RNA editing factor (OZ) (2); RNA processing > organelle machinery > RNA modification > C-to-U RNA editing > PPR-type RNA editing factor activities (4); RNA processing > organelle machinery > RNA modification > C-to-U RNA editing > RNA editing co-factor (WTG1) (5)

RNA processing > organelle machinery > RNA modification > C-to-U RNA editing > RNA editing factor (ORRM) (4):
- pp3c12_23410v3.1
- pp3c12_23420v3.1
- pp3c1_6280v3.1
- pp3c4_6610v3.1

RNA processing > organelle machinery > RNA modification > C-to-U RNA editing > RNA editing factor (OZ) (2):
- pp3c17_18383v3.1
- pp3c17_18380v3.1

RNA processing > organelle machinery > RNA modification > C-to-U RNA editing > PPR-type RNA editing factor activities (4):
pp3c18_8600v3.1 pp3c21_11730v3.1 pp3c21_20660v3.1 pp3c24_4430v3.1

RNA processing > organelle machinery > RNA modification > C-to-U RNA editing > RNA editing co-factor (WTG1) (5):
pp3c8_12740v3.1, pp3c16_9300v3.2, pp3c5_16230v3.1, pp3c5_16240v3.1, pp3c23_14930v3.1
